Serine biosynthesis in Rugamonas DEMB1

Genome GCF_029834475.1 (Betaproteobacteria); 2 of 4 orthologous groups present.

- SerA, Phosphoglycerate dehydrogenase (COG0111; EC 1.1.1.95): QC826_RS29845 (WP_279763654.1, 310 aa)
- SerB, Phosphoserine phosphatase (COG0560; EC 3.1.3.3): QC826_RS01425 (WP_279766354.1, 223 aa), QC826_RS11550 (WP_279766451.1, 280 aa), QC826_RS29770 (WP_279763642.1, 222 aa)
Not found in this genome: SerC (COG1932), GlyA (COG0112)
